A KEGG organism pathway
Organism: Macrococcus psychrotolerans (Prokaryotes > Bacteria > Bacilli > Macrococcus)
Derived from the reference map by orthology, which does not show that the pathway is active here.
Only part of this genome's gene assignments is listed here.

Reactions:
- Oxaloacetate + Propanoyl-CoA <=> 2-Methylcitrate. 2-Methylcitrate + CoA <=> Propanoyl-CoA + Oxaloacetate + H2O (R00931, EC 2.3.3.5). Catalysed by 2-methylcitrate synthase: QA539_07130.
- (Z)-But-2-ene-1,2,3-tricarboxylate <=> (2S,3R)-3-Hydroxybutane-1,2,3-tricarboxylate. (2S,3R)-3-Hydroxybutane-1,2,3-tricarboxylate <=> (Z)-But-2-ene-1,2,3-tricarboxylate + H2O (R04425, EC 4.2.1.99). Catalysed by aconitate hydratase A / 2-methylisocitrate dehydratase: acnA (QA539_05165).
- Propanoyl-CoA <=> Propionyladenylate. Propionyladenylate + CoA <=> AMP + Propanoyl-CoA (R00926, EC 6.2.1.1). Catalysed by acetyl-CoA synthetase: acsA (QA539_07335).
- Propionyladenylate <=> Propanoate. ATP + Propanoate <=> Diphosphate + Propionyladenylate (R01354, EC 6.2.1.1). Catalysed by acetyl-CoA synthetase: acsA.
- Propanoyl phosphate <=> Propanoyl-CoA. Propanoyl-CoA + Orthophosphate <=> Propanoyl phosphate + CoA (R00921, EC 2.3.1.8). Catalysed by phosphate acetyltransferase: pta (QA539_09865).
- 2-Oxobutanoate <=> Propanoyl-CoA. 2-Oxobutanoate + CoA <=> Propanoyl-CoA + Formate (R06987, EC 2.3.1.54). Catalysed by formate C-acetyltransferase: pflB (QA539_02440).
- Enzyme N6-(dihydrolipoyl)lysine => Enzyme N6-(lipoyl)lysine. Enzyme N6-(dihydrolipoyl)lysine + NAD+ <=> Enzyme N6-(lipoyl)lysine + NADH + H+ (R07618, EC 1.8.1.4). Catalysed by dihydrolipoyl dehydrogenase: lpdA (QA539_01590), lpdA (QA539_03935).
- Propanoate <=> Propanoyl phosphate. ATP + Propanoate <=> ADP + Propanoyl phosphate (R01353, EC 2.7.2.1). Catalysed by acetate kinase: QA539_07210.
- Acetyl-CoA => Malonyl-CoA. ATP + Acetyl-CoA + HCO3- <=> ADP + Orthophosphate + Malonyl-CoA (R00742, EC 6.4.1.2). Catalysed by acetyl-CoA carboxylase, biotin carboxylase subunit: accC (QA539_06070), accC (QA539_07900); acetyl-CoA carboxylase carboxyl transferase subunit alpha: accA (QA539_07150); acetyl-CoA carboxylase carboxyl transferase subunit beta: accD (QA539_07155).
- Succinate <=> Succinyl-CoA. ATP + Succinate + CoA <=> ADP + Orthophosphate + Succinyl-CoA (R00405, EC 6.2.1.5). Catalysed by succinyl-CoA synthetase alpha subunit: sucD (QA539_04620); succinyl-CoA synthetase beta subunit: sucC (QA539_04615).
- 2-Hydroxybutanoic acid <=> 2-Oxobutanoate. 2-Hydroxybutanoic acid + NAD+ <=> 2-Oxobutanoate + NADH + H+ (R01000, EC 1.1.1.27). Catalysed by L-lactate dehydrogenase: QA539_00935, QA539_01355.

The pathway described above: Propanoate metabolism - Macrococcus psychrotolerans
KEGG pathway mpsh00640
Class: Metabolism > Carbohydrate metabolism
